Organism: Cucumis sativus L.
Source: MapMan bin assignment (PLAZA 5.0)

Genes assigned to this bin (3):
- CsaV3_2G029330
- CsaV3_3G044420
- CsaV3_6G036720

MapMan bin: Chromatin organisation > post-translational histone modification > histone lysine methylation > AOD group histone demethylase activities > lysine-specific demethylase (LDL/KDM1)
Identifier: 12.3.3.7.1
Parent bin: Chromatin organisation > post-translational histone modification > histone lysine methylation > AOD group histone demethylase activities
